A KEGG organism pathway
Organism: Bacillus pseudomycoides 219298 (Prokaryotes > Bacteria > Bacilli > Bacillus)
Projected from a reference pathway through KEGG orthologs, so not all of it need apply to this organism.

## Reactions
- L-Glutamate => L-Glutamyl 5-phosphate. ATP + L-Glutamate <=> ADP + L-Glutamyl 5-phosphate (R00239, EC 2.7.2.11). Catalysed by glutamate 5-kinase: proB (DJ92_5046).
- L-Glutamyl 5-phosphate => L-Glutamate 5-semialdehyde. L-Glutamate 5-semialdehyde + Orthophosphate + NADP+ <=> L-Glutamyl 5-phosphate + NADPH + H+ (R03313, EC 1.2.1.41). Catalysed by glutamate-5-semialdehyde dehydrogenase: proA (DJ92_5047).

The pathway described above: Carbapenem biosynthesis - Bacillus pseudomycoides 219298
KEGG pathway bmyc00332
Class: Metabolism > Biosynthesis of other secondary metabolites
